Chloroalkane and chloroalkene degradation - Nitrosomonas ureae
KEGG pathway nur00625
Organism: Nitrosomonas ureae (Prokaryotes > Bacteria > Betaproteobacteria > Nitrosomonas)
Derived from the reference map by orthology, which does not show that the pathway is active here.
Class: Metabolism > Xenobiotics biodegradation and metabolism

Reactions:
- Chloroacetaldehyde => Chloroacetic acid. Chloroacetaldehyde + NAD+ + H2O <=> Chloroacetic acid + NADH + H+ (R05286, EC 1.2.1.3). Catalysed by aldehyde dehydrogenase (NAD+): ATY38_06905.
- trans-3-Chloro-2-propene-1-ol => trans-3-Chloroallyl aldehyde. trans-3-Chloro-2-propene-1-ol + NAD+ <=> trans-3-Chloroallyl aldehyde + NADH + H+ (R05233, EC 1.1.1.1). Catalysed by S-(hydroxymethyl)glutathione dehydrogenase / alcohol dehydrogenase: ATY38_03040.
- trans-3-Chloroallyl aldehyde => trans-3-Chloroacrylic acid. trans-3-Chloroallyl aldehyde + H2O <=> trans-3-Chloroacrylic acid + 2 H+ (R05237, EC 1.2.1.3). Catalysed by aldehyde dehydrogenase (NAD+): ATY38_06905.
- cis-3-Chloro-2-propene-1-ol => cis-3-Chloroallyl aldehyde. cis-3-Chloro-2-propene-1-ol + NAD+ <=> cis-3-Chloroallyl aldehyde + NADH + H+ (R05234, EC 1.1.1.1). Catalysed by S-(hydroxymethyl)glutathione dehydrogenase / alcohol dehydrogenase: ATY38_03040.
- cis-3-Chloroallyl aldehyde => cis-3-Chloroacrylic acid. cis-3-Chloroallyl aldehyde + H2O <=> cis-3-Chloroacrylic acid + 2 H+ (R05238, EC 1.2.1.3). Catalysed by aldehyde dehydrogenase (NAD+): ATY38_06905.
